Peptidoglycan biosynthesis in Helicobacter pullorum MIT 98-5489

Class: Cell wall biogenesis. Proteins placed by automatic annotation (unreviewed entries).

Member: D-alanine--D-alanine ligase (EC 6.3.2.4). Genes: ddl (HPMG_01563, C5F1F4)
  2 D-alanine + ATP = D-alanyl-D-alanine + ADP + phosphate + H(+) [RHEA:11224]
Member: UDP-N-acetylmuramate dehydrogenase (EC 1.3.1.98). Genes: murB (HPMG_00593, C5EZ21)
  UDP-N-acetyl-alpha-D-muramate + NADP(+) = UDP-N-acetyl-3-O-(1-carboxyvinyl)-alpha-D-glucosamine + NADPH + H(+) [RHEA:12248]
Member: glutamate racemase (EC 5.1.1.3). Genes: murI (HPMG_00442, C5EXH4)
  L-glutamate = D-glutamate [RHEA:12813]
Member: UDP-N-acetylglucosamine 1-carboxyvinyltransferase (EC 2.5.1.7). Genes: murA (HPMG_00554, C5EYY2)
  phosphoenolpyruvate + UDP-N-acetyl-alpha-D-glucosamine = UDP-N-acetyl-3-O-(1-carboxyvinyl)-alpha-D-glucosamine + phosphate [RHEA:18681]
Member: UDP-N-acetylmuramate--L-alanine ligase (EC 6.3.2.8). Genes: murC (HPMG_00707, C5EZD5)
  UDP-N-acetyl-alpha-D-muramate + L-alanine + ATP = UDP-N-acetyl-alpha-D-muramoyl-L-alanine + ADP + phosphate + H(+) [RHEA:23372]
Member: peptidoglycan glycosyltransferase (EC 2.4.99.28). Genes: HPMG_00264 (C5EY37)
  [GlcNAc-(1->4)-Mur2Ac(oyl-L-Ala-gamma-D-Glu-L-Lys-D-Ala-D-Ala)](n)-di-trans,octa-cis-undecaprenyl diphosphate + beta-D-GlcNAc-(1->4)-Mur2Ac(oyl-L-Ala-gamma-D-Glu-L-Lys-D-Ala-D-Ala)-di-trans,octa-cis-undecaprenyl diphosphate = [GlcNAc-(1->4)-Mur2Ac(oyl-L-Ala-gamma-D-Glu-L-Lys-D-Ala-D-Ala)](n+1)-di-trans,octa-cis-undecaprenyl diphosphate + di-trans,octa-cis-undecaprenyl diphosphate + H(+) [RHEA:23708]
Member: phospho-N-acetylmuramoyl-pentapeptide-transferase (EC 2.7.8.13). Genes: mraY (HPMG_01467, C5F0J7)
  UDP-N-acetyl-alpha-D-muramoyl-L-alanyl-gamma-D-glutamyl-meso-2,6-diaminopimeloyl-D-alanyl-D-alanine + di-trans,octa-cis-undecaprenyl phosphate = di-trans,octa-cis-undecaprenyl diphospho-N-acetyl-alpha-D-muramoyl-L-alanyl-D-glutamyl-meso-2,6-diaminopimeloyl-D-alanyl-D-alanine + UMP [RHEA:28386]
Member: undecaprenyldiphospho-muramoylpentapeptide beta-N-acetylglucosaminyltransferase (EC 2.4.1.227). Genes: murG (HPMG_00304, C5EY77)
  di-trans,octa-cis-undecaprenyl diphospho-N-acetyl-alpha-D-muramoyl-L-alanyl-D-glutamyl-meso-2,6-diaminopimeloyl-D-alanyl-D-alanine + UDP-N-acetyl-alpha-D-glucosamine = di-trans,octa-cis-undecaprenyl diphospho-[N-acetyl-alpha-D-glucosaminyl-(1->4)]-N-acetyl-alpha-D-muramoyl-L-alanyl-D-glutamyl-meso-2,6-diaminopimeloyl-D-alanyl-D-alanine + UDP + H(+) [RHEA:31227]
Other members. Genes: mviN (HPMG_00810, C5EYK5), murD (HPMG_01466, C5F0J6), HPMG_01810 (C5F259)
